Lipoprotein biosynthesis (diacylglyceryl transfer) in Maribacter aurantiacus

Class: Protein modification. Proteins placed by automatic annotation (unreviewed entries).

Member: phosphatidylglycerol--prolipoprotein diacylglyceryl transferase (EC 2.5.1.145). Genes: lgt (FEK29_05645, A0A5R8M7R1)
  L-cysteinyl-[prolipoprotein] + a 1,2-diacyl-sn-glycero-3-phospho-(1'-sn-glycerol) = an S-1,2-diacyl-sn-glyceryl-L-cysteinyl-[prolipoprotein] + sn-glycerol 1-phosphate + H(+) [RHEA:56712]
